Pathway: RNA polymerase - Capnocytophaga canimorsus
KEGG pathway ccm03020
Organism: Capnocytophaga canimorsus (Prokaryotes > Bacteria > Bacteroidota > Capnocytophaga)
Derived from the reference map by orthology, which does not show that the pathway is active here.
Class: Genetic Information Processing > Transcription

[Genes]
Ccan_16860: RNA polymerase subunit beta [K03043; EC 2.7.7.6]
Ccan_16840: RNA polymerase subunit beta' [K03046; EC 2.7.7.6]
Ccan_04670: RNA polymerase subunit alpha [K03040; EC 2.7.7.6]
